# AALP_AA6G268800 targets

Organism: Arabis alpina
Source: PlantRegMap
Method: promoter scan with the factor's binding motif, no further support

Genes with the motif in their promoter (327):
AALP_AA1G022600, AALP_AA1G024300, AALP_AA1G034100, AALP_AA1G038400, AALP_AA1G038500, AALP_AA1G065200, AALP_AA1G075700, AALP_AA1G076600, AALP_AA1G086000, AALP_AA1G100400, AALP_AA1G101400, AALP_AA1G119300, AALP_AA1G130800, AALP_AA1G141500, AALP_AA1G162400, AALP_AA1G176000, AALP_AA1G189300, AALP_AA1G192900, AALP_AA1G193400, AALP_AA1G196200, AALP_AA1G200400, AALP_AA1G212900, AALP_AA1G220100, AALP_AA1G221600, AALP_AA1G221700,
AALP_AA1G225800, AALP_AA1G229500, AALP_AA1G238100, AALP_AA1G288400, AALP_AA1G296400, AALP_AA1G301300, AALP_AA1G310900, AALP_AA1G315700, AALP_AA1G317500, AALP_AA1G324500, AALP_AA1G325300, AALP_AA1G326200, AALP_AA1G328100, AALP_AA1G334000, AALP_AA1G334600, AALP_AA2G001100, AALP_AA2G003300, AALP_AA2G009900, AALP_AA2G018800, AALP_AA2G025400, AALP_AA2G030300, AALP_AA2G053900, AALP_AA2G057900, AALP_AA2G062400, AALP_AA2G063900,
AALP_AA2G069900, AALP_AA2G070000, AALP_AA2G070500, AALP_AA2G082500, AALP_AA2G092900, AALP_AA2G137200, AALP_AA2G141600, AALP_AA2G143800, AALP_AA2G143900, AALP_AA2G159300, AALP_AA2G166000, AALP_AA2G189100, AALP_AA2G199800, AALP_AA2G201400, AALP_AA2G212100, AALP_AA2G226600, AALP_AA2G230200, AALP_AA2G235100, AALP_AA2G244100, AALP_AA3G020000, AALP_AA3G032200, AALP_AA3G036000, AALP_AA3G037500, AALP_AA3G038700, AALP_AA3G050400,
AALP_AA3G063600, AALP_AA3G065500, AALP_AA3G071100, AALP_AA3G099300, AALP_AA3G102300, AALP_AA3G106400, AALP_AA3G112400, AALP_AA3G114300, AALP_AA3G115800, AALP_AA3G115900, AALP_AA3G121900, AALP_AA3G164600, AALP_AA3G178000, AALP_AA3G178100, AALP_AA3G193000, AALP_AA3G207000, AALP_AA3G217600, AALP_AA3G217700, AALP_AA3G231700, AALP_AA3G231900, AALP_AA3G252200, AALP_AA3G255600, AALP_AA3G256300, AALP_AA3G268600, AALP_AA3G282200,
AALP_AA3G298100, AALP_AA3G317000, AALP_AA3G320400, AALP_AA3G326100, AALP_AA3G326900, AALP_AA3G333900, AALP_AA3G336200, AALP_AA3G347000, AALP_AA3G348800, AALP_AA3G359100, AALP_AA3G361900, AALP_AA3G363500, AALP_AA3G374600, AALP_AA3G374700, AALP_AA4G004000, AALP_AA4G032700, AALP_AA4G038700, AALP_AA4G060100, AALP_AA4G061300, AALP_AA4G061400, AALP_AA4G070100, AALP_AA4G082900, AALP_AA4G089800, AALP_AA4G098300, AALP_AA4G109300,
AALP_AA4G111500, AALP_AA4G127800, AALP_AA4G132400, AALP_AA4G152700, AALP_AA4G157900, AALP_AA4G173800, AALP_AA4G180400, AALP_AA4G248500, AALP_AA4G248600, AALP_AA4G260400, AALP_AA5G007100, AALP_AA5G009700, AALP_AA5G017300, AALP_AA5G019700, AALP_AA5G021800, AALP_AA5G028400, AALP_AA5G029900, AALP_AA5G032200, AALP_AA5G034100, AALP_AA5G038700, AALP_AA5G045800, AALP_AA5G054300, AALP_AA5G069200, AALP_AA5G077600, AALP_AA5G084600,
AALP_AA5G096100, AALP_AA5G098400, AALP_AA5G098900, AALP_AA5G100700, AALP_AA5G101600, AALP_AA5G106300, AALP_AA5G119400, AALP_AA5G119500, AALP_AA5G122500, AALP_AA5G127500, AALP_AA5G129600, AALP_AA5G151700, AALP_AA5G154600, AALP_AA5G172500, AALP_AA5G202600, AALP_AA5G226300, AALP_AA5G226400, AALP_AA5G228800, AALP_AA5G242200, AALP_AA5G246300, AALP_AA5G249700, AALP_AA5G267200, AALP_AA5G270200, AALP_AA5G271800, AALP_AA5G273200,
AALP_AA5G275800, AALP_AA5G284300, AALP_AA5G290200, AALP_AA6G015600, AALP_AA6G029500, AALP_AA6G029600, AALP_AA6G032400, AALP_AA6G042700, AALP_AA6G044200, AALP_AA6G045800, AALP_AA6G048000, AALP_AA6G053400, AALP_AA6G064000, AALP_AA6G064100, AALP_AA6G077100, AALP_AA6G082600, AALP_AA6G082800, AALP_AA6G088600, AALP_AA6G100100, AALP_AA6G114800, AALP_AA6G126300, AALP_AA6G128600, AALP_AA6G143500, AALP_AA6G149600, AALP_AA6G157000,
AALP_AA6G179100, AALP_AA6G189500, AALP_AA6G204100, AALP_AA6G210800, AALP_AA6G223400, AALP_AA6G243200, AALP_AA6G268000, AALP_AA6G273800, AALP_AA6G311400, AALP_AA6G328600, AALP_AA7G018700, AALP_AA7G022400, AALP_AA7G024000, AALP_AA7G025200, AALP_AA7G043200, AALP_AA7G054100, AALP_AA7G061800, AALP_AA7G071500, AALP_AA7G082600, AALP_AA7G083900, AALP_AA7G091800, AALP_AA7G105300, AALP_AA7G107000, AALP_AA7G119000, AALP_AA7G123100,
AALP_AA7G132800, AALP_AA7G142800, AALP_AA7G154300, AALP_AA7G154400, AALP_AA7G159700, AALP_AA7G167500, AALP_AA7G190100, AALP_AA7G203600, AALP_AA7G204900, AALP_AA7G205000, AALP_AA7G207900, AALP_AA7G211800, AALP_AA7G217400, AALP_AA7G219300, AALP_AA7G229100, AALP_AA7G236600, AALP_AA7G239600, AALP_AA7G246100, AALP_AA7G256600, AALP_AA7G259900, AALP_AA7G271200, AALP_AA8G005000, AALP_AA8G037900, AALP_AA8G041000, AALP_AA8G041100,
AALP_AA8G042600, AALP_AA8G047300, AALP_AA8G050900, AALP_AA8G053800, AALP_AA8G057600, AALP_AA8G058800, AALP_AA8G088900, AALP_AA8G091400, AALP_AA8G101500, AALP_AA8G101700, AALP_AA8G112300, AALP_AA8G117800, AALP_AA8G128700, AALP_AA8G140300, AALP_AA8G151300, AALP_AA8G165200, AALP_AA8G180900, AALP_AA8G195300, AALP_AA8G226700, AALP_AA8G229500, AALP_AA8G242500, AALP_AA8G243100, AALP_AA8G272200, AALP_AA8G276200, AALP_AA8G281500,
AALP_AA8G288400, AALP_AA8G292900, AALP_AA8G295500, AALP_AA8G325500, AALP_AA8G325600, AALP_AA8G331000, AALP_AA8G335200, AALP_AA8G367100, AALP_AA8G368800, AALP_AA8G396800, AALP_AA8G405200, AALP_AA8G433800, AALP_AA8G451400, AALP_AA8G465500, AALP_AA8G481900, AALP_AA8G486100, AALP_AA8G516900, AALP_AAs40209U000500, AALP_AAs40503U000600, AALP_AAs41366U000100, AALP_AAs42226U000100, AALP_AAs42226U000300, AALP_AAs42246U000100, AALP_AAs43932U000100, AALP_AAs45452U000100,
AALP_AAs48877U000100, AALP_AAs49647U000100, AALP_AAs50902U000500, AALP_AAs52313U000100, AALP_AAs54867U000100, AALP_AAs55477U000100, AALP_AAs56572U000100, AALP_AAs56901U000500, AALP_AAs58904U000500, AALP_AAs59482U000400, AALP_AAs60890U000400, AALP_AAs62041U000400, AALP_AAs62283U000300, AALP_AAs63634U000100, AALP_AAs64068U000200, AALP_AAs64569U000200, AALP_AAs64770U000100, AALP_AAs66747U001400, AALP_AAs67984U000300, AALP_AAs68017U000600, AALP_AAs71510U000100, AALP_AAs72209U000100, AALP_AAs72647U000100, AALP_AAs72953U000100, AALP_AAs73144U000100,
AALP_AAs73464U000100, PFK
